L-isoleucine biosynthesis in Agrilutibacter terrestris

Class: Amino-acid biosynthesis. Proteins placed by automatic annotation (unreviewed entries).

Sub-pathway: L-isoleucine from 2-oxobutanoate
Step 1 of 4: acetolactate synthase (EC 2.2.1.6). Genes: H8B22_04830 (A0A7H0FZS2)
  2 pyruvate + H(+) = (2S)-2-acetolactate + CO2 [RHEA:25249]
Step 2 of 4: ketol-acid reductoisomerase (NADP(+)) (EC 1.1.1.86); ketol-acid reductoisomerase [NAD(P)(+)] (EC 1.1.1.383). Genes: ilvC (H8B22_04825, A0A7H0FZS1)
  (2R)-2,3-dihydroxy-3-methylbutanoate + NADP(+) = (2S)-2-acetolactate + NADPH + H(+) [RHEA:22068]
  (2R,3R)-2,3-dihydroxy-3-methylpentanoate + NADP(+) = (S)-2-ethyl-2-hydroxy-3-oxobutanoate + NADPH + H(+) [RHEA:13493]
Step 3 of 4: dihydroxy-acid dehydratase (EC 4.2.1.9). Genes: ilvD (H8B22_04820, A0A7H0FZS0)
  (2R,3R)-2,3-dihydroxy-3-methylpentanoate = (S)-3-methyl-2-oxopentanoate + H2O [RHEA:27694]
  (2R)-2,3-dihydroxy-3-methylbutanoate = 3-methyl-2-oxobutanoate + H2O [RHEA:24809]
Step 4 of 4: branched-chain-amino-acid transaminase (EC 2.6.1.42). Genes: ilvE (H8B22_09865, A0A7H0FUU7)
  L-leucine + 2-oxoglutarate = 4-methyl-2-oxopentanoate + L-glutamate [RHEA:18321]
  L-isoleucine + 2-oxoglutarate = (S)-3-methyl-2-oxopentanoate + L-glutamate [RHEA:24801]
  L-valine + 2-oxoglutarate = 3-methyl-2-oxobutanoate + L-glutamate [RHEA:24813]
